# Phenylalanine metabolism - Sphingobacterium multivorum
KEGG pathway smui00360
Organism: Sphingobacterium multivorum (Prokaryotes > Bacteria > Bacteroidota > Sphingobacterium)
Genes are placed on KEGG's reference pathway by orthology. The organism may not use every step.
Class: Metabolism > Amino acid metabolism

## Reactions
Phenylacetyl-CoA => 2-(1,2-Epoxy-1,2-dihydrophenyl)acetyl-CoA. Phenylacetyl-CoA + Oxygen + NADPH + H+ <=> 2-(1,2-Epoxy-1,2-dihydrophenyl)acetyl-CoA + H2O + NADP+ (R09838, EC 1.14.13.149). Catalysed by ring-1,2-phenylacetyl-CoA epoxidase subunit PaaE: I6J00_07860.
(3S)-3-Hydroxyadipyl-CoA => 3-Oxoadipyl-CoA. (3S)-3-Hydroxyadipyl-CoA + NAD+ <=> 3-Oxoadipyl-CoA + NADH + H+ (R06941, EC 1.1.1.157). Catalysed by 3-hydroxybutyryl-CoA dehydrogenase: I6J00_23660.
Phenylpyruvate <=> L-Phenylalanine. L-Phenylalanine + 2-Oxoglutarate <=> Phenylpyruvate + L-Glutamate (R00694, EC 2.6.1.1, 2.6.1.9). Catalysed by aspartate aminotransferase: I6J00_04940, I6J00_12330; histidinol-phosphate aminotransferase: hisC (I6J00_20290).
D-Phenylalanine => Phenylpyruvate. D-Phenylalanine + H2O + Quinone <=> Phenylpyruvate + Ammonia + Hydroquinone (R01374, EC 1.4.5.1). Catalysed by D-amino-acid dehydrogenase: I6J00_25920.
Phenylpyruvate => 2-Hydroxyphenylacetate. Phenylpyruvate + Oxygen <=> 2-Hydroxyphenylacetate + CO2 (R01372, EC 1.13.11.27). Catalysed by 4-hydroxyphenylpyruvate dioxygenase: hppD (I6J00_25520).
L-Phenylalanine => 2-Phenylacetamide. L-Phenylalanine + Oxygen <=> 2-Phenylacetamide + CO2 (R00698, EC 1.11.1.21). Catalysed by catalase-peroxidase: katG (I6J00_08755).
L-Phenylalanine => L-Tyrosine. Tetrahydrobiopterin + L-Phenylalanine + Oxygen <=> Dihydrobiopterin + L-Tyrosine + H2O (R01795, EC 1.14.16.1). Catalysed by phenylalanine-4-hydroxylase: I6J00_25500.
Phenylethyl alcohol <=> Phenylacetaldehyde. Phenylethyl alcohol + NAD+ <=> Phenylacetaldehyde + NADH + H+ (R02611, EC 1.1.1.90). Catalysed by aryl-alcohol dehydrogenase: I6J00_08255.
